Organism: Propionispora vibrioides. Proteins placed by automatic annotation (unreviewed entries).

Sub-pathway: IMP from hypoxanthine
Step 1 of 1: hypoxanthine phosphoribosyltransferase (EC 2.4.2.8). Genes: SAMN04490178_10721 (A0A1H8TM84)
  IMP + diphosphate = hypoxanthine + 5-phospho-alpha-D-ribose 1-diphosphate [RHEA:17973]
  GMP + diphosphate = guanine + 5-phospho-alpha-D-ribose 1-diphosphate [RHEA:25424]

Pathway: IMP biosynthesis via salvage pathway (purine metabolism) in Propionispora vibrioides.
